Proline degradation in Halosegnis sp. DT85

Genome GCF_029338355.1 (Euryarchaeota); 2 of 2 orthologous groups present.

- AdhE, Succinate-semialdehyde dehydrogenase (COG1012; EC 1.2.1.16): P2T37_RS02225 (WP_276235121.1, 459 aa), P2T37_RS04180 (WP_276235517.1, 490 aa), P2T37_RS05425 (WP_276235774.1, 504 aa), P2T37_RS05775 (WP_276235847.1, 507 aa), P2T37_RS12485 (WP_276234282.1, 514 aa)
- PutA, Proline dehydrogenase (COG0506; EC 1.5.5.2): P2T37_RS07960 (WP_276233374.1, 277 aa)
